Organism: Candidatus Arcticimaribacter forsetii, genome GCF_910589745.1 (Bacteroidota); 32 of 67 orthologous groups of one pathway present.

- DusA, tRNA-dihydrouridine synthase (COG0042; EC 1.3.1.91): NG655_RS00995 (WP_252157484.1, 330 aa)
- MiaA, tRNA A37 N6-isopentenylltransferase MiaA (COG0324; EC 2.5.1.75): NG655_RS05170 (WP_252158272.1, 297 aa)
- MiaB, tRNA A37 methylthiotransferase MiaB (COG0621; EC 2.8.4.3): NG655_RS03655 (WP_252159079.1, 438 aa), NG655_RS07340 (WP_252158675.1, 433 aa), NG655_RS08535 (WP_252159110.1, 470 aa)
- TsaB, tRNA A37 threonylcarbamoyladenosine modification protein TsaB (COG1214): NG655_RS02125 (WP_252157705.1, 225 aa)
- TsaC, tRNA A37 threonylcarbamoyladenosine synthetase subunit TsaC/SUA5/YrdC (COG0009; EC 2.7.7.87): NG655_RS05300 (WP_252158295.1, 206 aa), NG655_RS07250 (WP_252158657.1, 185 aa)
- TsaD, tRNA A37 threonylcarbamoyltransferase TsaD (COG0533; EC 2.3.1.234): NG655_RS04880 (WP_252158219.1, 339 aa)
- TsaE, tRNA A37 threonylcarbamoyladenosine biosynthesis protein TsaE (COG0802): NG655_RS05560 (WP_252158346.1, 135 aa)
- TrmB, tRNA G46 N7-methylase TrmB (COG0220; EC 2.1.1.33): NG655_RS02710 (WP_252159075.1, 225 aa)
- TrmD, tRNA G37 N-methylase TrmD (COG0336; EC 2.1.1.228): NG655_RS04415 (WP_252158132.1, 225 aa)
- MnmA, tRNA U34 2-thiouridine synthase MnmA/TrmU, contains the PP-loop ATPase domain (COG0482; EC 2.8.1.13): NG655_RS07305 (WP_252158668.1, 397 aa)
- MnmC, tRNA U34 5-methylaminomethyl-2-thiouridine-forming methyltransferase MnmC (COG4121; EC 2.1.1.61): NG655_RS06755 (WP_252158566.1, 251 aa)
- MnmE, tRNA U34 5-carboxymethylaminomethyl modifying GTPase MnmE/TrmE (COG0486): NG655_RS05010 (WP_252158242.1, 460 aa)
- MnmG, tRNA U34 5-carboxymethylaminomethyl modifying enzyme MnmG/GidA (COG0445): NG655_RS00850 (WP_252157458.1, 623 aa)
- PcnB, tRNA nucleotidyltransferase/poly(A) polymerase (COG0617; EC 2.7.7.72): NG655_RS07255 (WP_252158658.1, 477 aa)
- QueA, S-adenosylmethionine:tRNA-ribosyltransferase-isomerase (queuine synthetase) (COG0809; EC 2.4.99.17): NG655_RS03060 (WP_252157878.1, 349 aa)
- QueD, 6-pyruvoyl-tetrahydropterin synthase (COG0720; EC 4.1.2.50): NG655_RS00615 (WP_252157414.1, 151 aa), NG655_RS07455 (WP_252158697.1, 137 aa)
- QueE, 7-carboxy-7-deazaguanine synthase NrdG/QueE (COG0602; EC:4.3.99.3): NG655_RS03530 (WP_252157969.1, 210 aa)
- QueG, Epoxyqueuosine reductase QueG (queuosine biosynthesis) (COG1600; EC 1.17.99.6): NG655_RS01985 (WP_252157677.1, 310 aa)
- SpoU, tRNA G18 (ribose-2'-O)-methylase SpoU (COG0566; EC 2.1.1.34): NG655_RS02430 (WP_252157762.1, 177 aa), NG655_RS03250 (WP_252157914.1, 237 aa), NG655_RS03280 (WP_252157920.1, 245 aa), NG655_RS07170 (WP_252158641.1, 265 aa)
- TadA, tRNA(Arg) A34 adenosine deaminase TadA (COG0590; EC 3.5.4.33): NG655_RS00070 (WP_252157307.1, 144 aa)
- RluF, tRNA(Tyr)-35 pseudouridylate synthase RluF (COG1187): NG655_RS02450 (WP_252157766.1, 241 aa), NG655_RS02765 (WP_252157822.1, 250 aa)
- Tgt, Queuine/archaeosine tRNA-ribosyltransferase (COG0343; EC 2.4.2.29): NG655_RS04350 (WP_252158120.1, 376 aa)
- TilS, tRNA(Ile)-lysidine synthase TilS/MesJ or tRNA-C32 2-thiocytidine synthase TtcA (COG0037; EC 6.3.4.19;EC 2.8.1.-): NG655_RS05935 (WP_252158419.1, 429 aa)
- Trm4, tRNA-C34 or C48 C5-methylase Trm4/Trm9 (COG0144; EC:2.1.1.229;EC 2.1.1.-): NG655_RS03600 (WP_252157981.1, 404 aa)
- TrmA, tRNA/tmRNA/rRNA uracil-C5-methylase, TrmA/RlmC/RlmD family (COG2265; EC 2.1.1.35;EC 2.1.1.189;EC 2.1.1.190): NG655_RS06515 (WP_252158525.1, 468 aa)
- CmoM, tRNA-U34 5-carboxymethoxyuridine methylase CmoM (COG2227; EC:2.1.1.-): NG655_RS00845 (WP_252157457.1, 279 aa)
- TapT, tRNA-U47 aminocarboxypropyltransferase TapT (COG1187; EC:2.5.1.25): NG655_RS02450 (WP_252157766.1, 241 aa), NG655_RS02765 (WP_252157822.1, 250 aa)
- TrmN6, tRNA1(Val) A37 N6-methylase TrmN6 (COG4123; EC 2.1.1.223): NG655_RS02490 (WP_252157774.1, 236 aa)
- TrmR, tRNA 5-hydroxyU34 O-methylase TrmR/YrrM (COG4122; EC 2.1.1.-): NG655_RS02885 (WP_252157845.1, 213 aa)
- Trm14, tRNA-G6 N2-methylase Trm14 (COG0116; EC 2.1.1.256): NG655_RS06530 (WP_252159096.1, 388 aa)
- TruA, tRNA-U38,U39,U40 pseudouridine synthase TruA (COG0101; EC 5.4.99.12): NG655_RS04125 (WP_252158081.1, 245 aa)
- TruB, tRNA-U55 pseudouridine synthase TruB (COG0130; EC 5.4.99.25): NG655_RS02630 (WP_252157797.1, 233 aa)
Not found in this genome: MiaE (COG4445), TcdA (COG1179), Bud32 (COG3642), Pcc1 (COG2892), Trm11 (COG1041), QueC (COG0603), QueFC (COG0780), CCA1 (COG1746), Cgi121 (COG1617), Gcd14 (COG2519), Pus10 (COG1258), SEN2 (COG1676), SelU (COG2603), Tan1 (COG1818), Thg1 (COG4021), TiaS (COG1571), TmcA (COG1444), TmcAL (COG1323), Trl1 (COG5324), Trm5 (COG2520), Trm7 (COG0293), TrmFO (COG1206), TrmJ (COG0565), Dcm (COG0270), CmoB (COG0500), TrmK (COG2384), TrmL (COG0219), TrmO (COG1720), TrmY (COG1901), Trm1 (COG1867), Trm10 (COG2419), TruD (COG0585), Tyw1 (COG0731), Tyw3 (COG1590),  (COG2117)

Pathway or system: tRNA modification.
